Lipid metabolism > sphingolipid biosynthesis > serine C-palmitoyltransferase complex > small regulatory subunit ssSPT
Oropetium thomaeum, MapMan bin assignment (PLAZA 5.0)

Identifier: 5.4.1.3
Parent bin: Lipid metabolism > sphingolipid biosynthesis > serine C-palmitoyltransferase complex

Genes assigned to this bin (2):
- Ot_Chr7_g13202
- Ot_Chr7_g13204
